L-ascorbate biosynthesis in Actinocrispum wychmicini

Class: Cofactor biosynthesis. Proteins placed by automatic annotation (unreviewed entries).

Other members. Genes: EV192_101404 (A0A4R2JZ50)
